Biosynthesis of siderophore group nonribosomal peptides - Stanieria sp. NIES-3757
KEGG pathway stan01053
Organism: Stanieria sp. NIES-3757 (Prokaryotes > Bacteria > Cyanobacteriota > Stanieria)
Genes are placed on KEGG's reference pathway by orthology. The organism may not use every step.
Class: Metabolism > Metabolism of terpenoids and polyketides

Reactions:
- Chorismate <=> Isochorismate (R01717, EC 5.4.4.2). Catalysed by menaquinone-specific isochorismate synthase: STA3757_22980.
- Isochorismate => Salicylate. Isochorismate <=> Salicylate + Pyruvate (R06602, EC 4.2.99.21). Catalysed by isochorismate pyruvate lyase: STA3757_01320.
